Pentose phosphate pathway in Clostridium tarantellae

Class: Carbohydrate degradation. Proteins placed by automatic annotation (unreviewed entries).

Sub-pathway: D-glyceraldehyde 3-phosphate and beta-D-fructose 6-phosphate from D-ribose 5-phosphate and D-xylulose 5-phosphate (non-oxidative stage)
Step 2 of 3: transaldolase (EC 2.2.1.2). Genes: fsa (GBZ86_09255, A0A6I1MKL7)
  D-sedoheptulose 7-phosphate + D-glyceraldehyde 3-phosphate = D-erythrose 4-phosphate + beta-D-fructose 6-phosphate [RHEA:17053]
